Protein homeostasis > protein quality control > smallHsp holdase chaperone activities > class-C-V protein
Carpinus fangiana, MapMan bin assignment (PLAZA 5.0)

Identifier: 19.1.8.5
Parent bin: Protein homeostasis > protein quality control > smallHsp holdase chaperone activities

Genes assigned to this bin (1):
- Cfa000240
